A KEGG organism pathway
Organism: Juglans regia (English walnut) (Eukaryotes > Plants > Eudicots > Walnut family)
Projected from a reference pathway through KEGG orthologs, so not all of it need apply to this organism.

[Reaction sequence 1]
1. Pyruvate + Thiamin diphosphate => 2-(alpha-Hydroxyethyl)thiamine diphosphate. Pyruvate + Thiamin diphosphate <=> 2-(alpha-Hydroxyethyl)thiamine diphosphate + CO2 (R00014, EC 1.2.4.1). Catalysed by pyruvate dehydrogenase E1 component subunit alpha: 108989818, 108992640, 109008675; pyruvate dehydrogenase E1 component subunit beta: 108980291, 108983269, 108990189, 109008338, 118344962.
2. 2-(alpha-Hydroxyethyl)thiamine diphosphate + Enzyme N6-(lipoyl)lysine <=> [Dihydrolipoyllysine-residue acetyltransferase] S-acetyldihydrolipoyllysine + Thiamin diphosphate (R03270, EC 1.2.4.1). Catalysed by pyruvate dehydrogenase E1 component subunit alpha: 108989818, 108992640, 109008675; pyruvate dehydrogenase E1 component subunit beta: 108980291, 108983269, 108990189, 109008338, 118344962.
3. [Dihydrolipoyllysine-residue acetyltransferase] S-acetyldihydrolipoyllysine => Acetyl-CoA + Enzyme N6-(dihydrolipoyl)lysine. Acetyl-CoA + Enzyme N6-(dihydrolipoyl)lysine <=> CoA + [Dihydrolipoyllysine-residue acetyltransferase] S-acetyldihydrolipoyllysine (R02569, EC 2.3.1.12). Catalysed by pyruvate dehydrogenase E2 component (dihydrolipoyllysine-residue acetyltransferase): 108986750, 108986754, 108994555, 109002018, 109011725, 109015577.
* Alternative to steps 1-3: Pyruvate => Acetyl-CoA. Pyruvate + CoA + NAD+ <=> Acetyl-CoA + CO2 + NADH + H+ (R00209, EC 1.2.1.104). Catalysed by pyruvate dehydrogenase E1 component subunit alpha: 108989818, 108992640, 109008675; pyruvate dehydrogenase E1 component subunit beta: 108980291, 108983269, 108990189, 109008338, 118344962; dihydrolipoyl dehydrogenase: 108979233, 108986181, 108994825; pyruvate dehydrogenase E2 component (dihydrolipoyllysine-residue acetyltransferase): 108986750, 108986754, 108994555, 109002018, 109011725, 109015577.
4. Enzyme N6-(dihydrolipoyl)lysine <=> Enzyme N6-(lipoyl)lysine. Enzyme N6-(dihydrolipoyl)lysine + NAD+ <=> Enzyme N6-(lipoyl)lysine + NADH + H+ (R07618, EC 1.8.1.4). Catalysed by dihydrolipoyl dehydrogenase: 108979233, 108986181, 108994825.

[Reaction sequence 2]
1. Octanoyl-[acp] => [Lipoyl-carrier protein E2]-N6-octanoyl-L-lysine. Octanoyl-[acp] + Lipoyl-carrier protein E2 <=> [Lipoyl-carrier protein E2]-N6-octanoyl-L-lysine + Acyl-carrier protein (R12427, EC 2.3.1.181). Catalysed by lipoyl(octanoyl) transferase: 108991733.
2. [Lipoyl-carrier protein E2]-N6-octanoyl-L-lysine => Enzyme N6-(dihydrolipoyl)lysine. [Lipoyl-carrier protein E2]-N6-octanoyl-L-lysine + [Fe-S] cluster scaffold protein carrying a [4Fe-4S]2+ cluster + 2 S-Adenosyl-L-methionine + 2 Reduced [2Fe-2S] ferredoxin + 8 H+ <=> Enzyme N6-(dihydrolipoyl)lysine + [Fe-S] cluster scaffold protein + 2 Hydrogen sulfide + 4 Fe2+ + 2 L-Methionine + 2 5'-Deoxyadenosine + 2 Oxidized [2Fe-2S] ferredoxin (R12423, EC 2.8.1.8). Catalysed by lipoyl synthase: 108989379, 109014391, 109019681.
3. From the substrate of step 1: Octanoyl-[acp] => [Glycine cleavage system H]-N6-octanoyl-L-lysine. Octanoyl-[acp] + Glycine cleavage system H <=> [Glycine cleavage system H]-N6-octanoyl-L-lysine + Acyl-carrier protein (R12428, EC 2.3.1.181). Catalysed by lipoyl(octanoyl) transferase: 108991733; lipoyl(octanoyl) transferase 2: 109001711.
4. [Glycine cleavage system H]-N6-octanoyl-L-lysine => Dihydrolipoylprotein. [Glycine cleavage system H]-N6-octanoyl-L-lysine + [Fe-S] cluster scaffold protein carrying a [4Fe-4S]2+ cluster + 2 S-Adenosyl-L-methionine + 2 Reduced [2Fe-2S] ferredoxin + 8 H+ <=> Dihydrolipoylprotein + [Fe-S] cluster scaffold protein + 2 Hydrogen sulfide + 4 Fe2+ + 2 L-Methionine + 2 5'-Deoxyadenosine + 2 Oxidized [2Fe-2S] ferredoxin (R12424, EC 2.8.1.8). Catalysed by lipoyl synthase: 108989379, 109014391, 109019681.

[Reaction sequence 3]
1. Glycine + Lipoylprotein <=> [Protein]-S8-aminomethyldihydrolipoyllysine + CO2 (R03425, EC 1.4.4.2). Catalysed by glycine cleavage system P protein (glycine dehydrogenase): 109009676.
2. [Protein]-S8-aminomethyldihydrolipoyllysine + Tetrahydrofolate <=> Dihydrolipoylprotein + 5,10-Methylenetetrahydrofolate + Ammonia (R04125, EC 2.1.2.10). Catalysed by glycine cleavage system T protein (aminomethyltransferase): 109012562, 109012601.
3. Dihydrolipoylprotein <=> Lipoylprotein. Dihydrolipoylprotein + NAD+ <=> Lipoylprotein + NADH + H+ (R03815, EC 1.8.1.4). Catalysed by dihydrolipoyl dehydrogenase: 108979233, 108986181, 108994825.
4. From the substrate of step 2: Glycine + Tetrahydrofolate => Ammonia + 5,10-Methylenetetrahydrofolate. Glycine + Tetrahydrofolate + NAD+ <=> 5,10-Methylenetetrahydrofolate + Ammonia + CO2 + NADH + H+ (R01221, EC 1.4.1.27). Catalysed by glycine cleavage system P protein (glycine dehydrogenase): 109009676; dihydrolipoyl dehydrogenase: 108979233, 108986181, 108994825; glycine cleavage system T protein (aminomethyltransferase): 109012562, 109012601; glycine cleavage system H protein: 108994095, 109003585, 109007409, 109020964, 118345732.

[Further reactions]
* Links Enzyme N6-(dihydrolipoyl)lysine + 2-Methylpropanoyl-CoA and [Dihydrolipoyllysine-residue (2-methylpropanoyl)transferase] S-(2-methylpropanoyl)dihydrolipoyllysine. 2-Methylpropanoyl-CoA + Enzyme N6-(dihydrolipoyl)lysine <=> CoA + [Dihydrolipoyllysine-residue (2-methylpropanoyl)transferase] S-(2-methylpropanoyl)dihydrolipoyllysine (R02662, EC 2.3.1.168). Catalysed by 2-oxoisovalerate dehydrogenase E2 component (dihydrolipoyl transacylase): 108987293.
* Links Enzyme N6-(dihydrolipoyl)lysine + (S)-2-Methylbutanoyl-CoA and [Dihydrolipoyllysine-residue (2-methylpropanoyl)transferase] S-(2-methylbutanoyl)dihydrolipoyllysine. (S)-2-Methylbutanoyl-CoA + Enzyme N6-(dihydrolipoyl)lysine <=> CoA + [Dihydrolipoyllysine-residue (2-methylpropanoyl)transferase] S-(2-methylbutanoyl)dihydrolipoyllysine (R03174, EC 2.3.1.168). Catalysed by 2-oxoisovalerate dehydrogenase E2 component (dihydrolipoyl transacylase): 108987293.
* Links Enzyme N6-(dihydrolipoyl)lysine + 3-Methylbutanoyl-CoA and [Dihydrolipoyllysine-residue (2-methylpropanoyl)transferase] S-(3-methylbutanoyl)dihydrolipoyllysine. 3-Methylbutanoyl-CoA + Enzyme N6-(dihydrolipoyl)lysine <=> CoA + [Dihydrolipoyllysine-residue (2-methylpropanoyl)transferase] S-(3-methylbutanoyl)dihydrolipoyllysine (R04097, EC 2.3.1.168). Catalysed by 2-oxoisovalerate dehydrogenase E2 component (dihydrolipoyl transacylase): 108987293.
* 2-Oxoglutarate + Thiamin diphosphate => 3-Carboxy-1-hydroxypropyl-ThPP. 2-Oxoglutarate + Thiamin diphosphate <=> 3-Carboxy-1-hydroxypropyl-ThPP + CO2 (R00621, EC 1.2.4.2). Catalysed by 2-oxoglutarate dehydrogenase E1 component: 108982983, 108986378.
* 3-Carboxy-1-hydroxypropyl-ThPP + Enzyme N6-(lipoyl)lysine <=> [Dihydrolipoyllysine-residue succinyltransferase] S-succinyldihydrolipoyllysine + Thiamin diphosphate (R03316, EC 1.2.4.2). Catalysed by 2-oxoglutarate dehydrogenase E1 component: 108982983, 108986378.
* Links Thiamin diphosphate + 3-Methyl-2-oxobutanoic acid and 2-Methyl-1-hydroxypropyl-ThPP. 3-Methyl-2-oxobutanoic acid + Thiamin diphosphate <=> 2-Methyl-1-hydroxypropyl-ThPP + CO2 (R07599, EC 1.2.4.4). Catalysed by 2-oxoisovalerate dehydrogenase E1 component subunit alpha: 108981369, 108996257, 109008914; 2-oxoisovalerate dehydrogenase E1 component subunit beta: 109003661.
* Links 2-Methyl-1-hydroxypropyl-ThPP + Enzyme N6-(lipoyl)lysine and Thiamin diphosphate + [Dihydrolipoyllysine-residue (2-methylpropanoyl)transferase] S-(2-methylpropanoyl)dihydrolipoyllysine. 2-Methyl-1-hydroxypropyl-ThPP + Enzyme N6-(lipoyl)lysine <=> [Dihydrolipoyllysine-residue (2-methylpropanoyl)transferase] S-(2-methylpropanoyl)dihydrolipoyllysine + Thiamin diphosphate (R07600, EC 1.2.4.4). Catalysed by 2-oxoisovalerate dehydrogenase E1 component subunit alpha: 108981369, 108996257, 109008914; 2-oxoisovalerate dehydrogenase E1 component subunit beta: 109003661.
* Links Thiamin diphosphate + 4-Methyl-2-oxopentanoate and 3-Methyl-1-hydroxybutyl-ThPP. 4-Methyl-2-oxopentanoate + Thiamin diphosphate <=> 3-Methyl-1-hydroxybutyl-ThPP + CO2 (R07601, EC 1.2.4.4). Catalysed by 2-oxoisovalerate dehydrogenase E1 component subunit alpha: 108981369, 108996257, 109008914; 2-oxoisovalerate dehydrogenase E1 component subunit beta: 109003661.
* Links 3-Methyl-1-hydroxybutyl-ThPP + Enzyme N6-(lipoyl)lysine and Thiamin diphosphate + [Dihydrolipoyllysine-residue (2-methylpropanoyl)transferase] S-(3-methylbutanoyl)dihydrolipoyllysine. 3-Methyl-1-hydroxybutyl-ThPP + Enzyme N6-(lipoyl)lysine <=> [Dihydrolipoyllysine-residue (2-methylpropanoyl)transferase] S-(3-methylbutanoyl)dihydrolipoyllysine + Thiamin diphosphate (R07602, EC 1.2.4.4). Catalysed by 2-oxoisovalerate dehydrogenase E1 component subunit alpha: 108981369, 108996257, 109008914; 2-oxoisovalerate dehydrogenase E1 component subunit beta: 109003661.
* Links Thiamin diphosphate + (S)-3-Methyl-2-oxopentanoic acid and 2-Methyl-1-hydroxybutyl-ThPP. (S)-3-Methyl-2-oxopentanoic acid + Thiamin diphosphate <=> 2-Methyl-1-hydroxybutyl-ThPP + CO2 (R07603, EC 1.2.4.4). Catalysed by 2-oxoisovalerate dehydrogenase E1 component subunit alpha: 108981369, 108996257, 109008914; 2-oxoisovalerate dehydrogenase E1 component subunit beta: 109003661.
* Links 2-Methyl-1-hydroxybutyl-ThPP + Enzyme N6-(lipoyl)lysine and Thiamin diphosphate + [Dihydrolipoyllysine-residue (2-methylpropanoyl)transferase] S-(2-methylbutanoyl)dihydrolipoyllysine. 2-Methyl-1-hydroxybutyl-ThPP + Enzyme N6-(lipoyl)lysine <=> [Dihydrolipoyllysine-residue (2-methylpropanoyl)transferase] S-(2-methylbutanoyl)dihydrolipoyllysine + Thiamin diphosphate (R07604, EC 1.2.4.4). Catalysed by 2-oxoisovalerate dehydrogenase E1 component subunit alpha: 108981369, 108996257, 109008914; 2-oxoisovalerate dehydrogenase E1 component subunit beta: 109003661.
* [Dihydrolipoyllysine-residue succinyltransferase] S-glutaryldihydrolipoyllysine => Enzyme N6-(dihydrolipoyl)lysine + Glutaryl-CoA. Glutaryl-CoA + Enzyme N6-(dihydrolipoyl)lysine <=> CoA + [Dihydrolipoyllysine-residue succinyltransferase] S-glutaryldihydrolipoyllysine (R02571, EC 2.3.1.61). Catalysed by 2-oxoglutarate dehydrogenase E2 component (dihydrolipoamide succinyltransferase): 108984324, 109012598, 109014304.
* [Dihydrolipoyllysine-residue succinyltransferase] S-succinyldihydrolipoyllysine => Succinyl-CoA + Enzyme N6-(dihydrolipoyl)lysine. Succinyl-CoA + Enzyme N6-(dihydrolipoyl)lysine <=> CoA + [Dihydrolipoyllysine-residue succinyltransferase] S-succinyldihydrolipoyllysine (R02570, EC 2.3.1.61). Catalysed by 2-oxoglutarate dehydrogenase E2 component (dihydrolipoamide succinyltransferase): 108984324, 109012598, 109014304.

Name of this pathway: Lipoic acid metabolism - Juglans regia (English walnut)
KEGG pathway jre00785
Class: Metabolism > Metabolism of cofactors and vitamins

[Modules complete in this genome]
* Glycine cleavage system (M00621)
* Pyruvate oxidation, pyruvate => acetyl-CoA (M00307)
* Lipoic acid biosynthesis, plants and bacteria, octanoyl-ACP => dihydrolipoyl-E2/H (M00881)
* Lipoic acid biosynthesis, eukaryotes, octanoyl-ACP => dihydrolipoyl-H (M00882)
